Pathway: Polyketide sugar unit biosynthesis - Aequorivita iocasae
KEGG pathway aic00523
Organism: Aequorivita iocasae (Prokaryotes > Bacteria > Bacteroidota > Aequorivita)
Derived from the reference map by orthology, which does not show that the pathway is active here.
Class: Metabolism > Metabolism of terpenoids and polyketides

dTDP-L-Rha biosynthesis, Glc-1P => dTDP-L-Rha (module M00793, complete in this genome):
Step 1: D-Glucose 1-phosphate => dTDP-glucose. dTTP + D-Glucose 1-phosphate <=> Diphosphate + dTDP-glucose (R02328, EC 2.7.7.24). Catalysed by glucose-1-phosphate thymidylyltransferase: rfbA (JK629_04900), JK629_05710.
Step 2: dTDP-glucose => dTDP-4-oxo-6-deoxy-D-glucose. dTDP-glucose <=> dTDP-4-oxo-6-deoxy-D-glucose + H2O (R06513, EC 4.2.1.46). Catalysed by dTDP-glucose 4,6-dehydratase: JK629_04830, rfbB (JK629_04905).
Step 3: dTDP-4-oxo-6-deoxy-D-glucose <=> dTDP-4-dehydro-beta-L-rhamnose (R06514, EC 5.1.3.13). Catalysed by dTDP-4-dehydrorhamnose 3,5-epimerase: rfbC (JK629_04895).
Step 4: dTDP-4-dehydro-beta-L-rhamnose => dTDP-L-rhamnose. dTDP-L-rhamnose + NADP+ <=> dTDP-4-dehydro-beta-L-rhamnose + NADPH + H+ (R02777, EC 1.1.1.133). Catalysed by dTDP-4-dehydrorhamnose reductase: rfbD (JK629_04890).

Compounds on the reference map, across all species:
D-Glucose 1-phosphate; dTDP-4-dehydro-beta-L-rhamnose; dTDP-glucose; dTDP-6-deoxy-beta-L-talose; dTDP-L-rhamnose; dTDP-4-amino-4,6-dideoxy-D-glucose; dTDP-D-glucuronate; dTDP-3,4-dioxo-2,6-dideoxy-D-glucose; dTDP-D-fucose; dTDP-4-dimethylamino-4,6-dideoxy-5-C-methyl-D-allose; dTDP-4-oxo-5-C-methyl-L-rhamnose; dTDP-4-amino-4,6-dideoxy-5-C-methyl-D-allose; dTDP-4-oxo-6-deoxy-D-glucose; dTDP-3-oxo-6-deoxy-D-glucose; dTDP-3-oxo-4,6-dideoxy-D-glucose; dTDP-3-amino-3,4,6-trideoxy-D-glucose; dTDP-D-desosamine; dTDP-6-deoxy-D-allose; dTDP-3-methyl-4-oxo-2,6-dideoxy-L-allose; dTDP-L-mycarose; Maltol; dTDP-L-megosamine; dTDP-L-olivose; dTDP-L-oleandrose; dTDP-4-oxo-2,6-dideoxy-D-glucose; dTDP-3-amino-3,6-dideoxy-D-glucose; dTDP-4-oxo-6-deoxy-D-allose; dTDP-4-oxo-2,6-dideoxy-L-mannose; dTDP-4-oxo-2,6-dideoxy-D-allose; dTDP-D-mycaminose; dTDP-3-amino-2,3,6-trideoxy-4-keto-D-glucose; dTDP-5-dimethyl-L-lyxose; dTDP-3-oxo-2,6-dideoxy-D-glucose; dTDP-2,6-dideoxy-D-kanosamine; dTDP-D-angolosamine; dTDP-4-oxo-2,3,6-trideoxy-D-glucose; dTDP-4-amino-2,3,4,6-tetradeoxy-D-glucose; dTDP-D-forosamine; dTDP-3-methyl-4-oxo-2,6-dideoxy-D-glucose; dTDP-3-amino-3,6-dideoxy-alpha-D-galactopyranose; dTDP-3-dimethylamino-3,6-dideoxy-alpha-D-galactopyranose; dTDP-3-dehydro-6-deoxy-alpha-D-galactopyranose; dTDP-3-acetamido-3,6-dideoxy-alpha-D-galactopyranose; dTDP-alpha-D-fucofuranose; dTDP-3-O-methyl-4-oxo-2,6-dideoxy-L-mannose; dTDP-3-N,N-dimethylamino-2,3,6-trideoxy-4-keto-D-glucose; dTDP-3-N,N-dimethylamino-4-oxo-2,3,6-trideoxy-L-allose; dTDP-4-hydroxyamino-4,6-dideoxy-alpha-D-glucose; dTDP-4-deoxy-4-thio-alpha-D-digitoxose; dTDP-3-O-methyl-beta-L-rhamnose; dTDP-4-oxo-alpha-D-xylose; dTDP-4-oxo-2-deoxy-alpha-D-pentos-2-ene; dTDP-4-oxo-2-deoxy-beta-L-xylose; dTDP-4-amino-2,4-dideoxy-beta-L-xylose; dTDP-4-methylamino-2,4-dideoxy-beta-L-xylose; dTDP-4-ethylamino-3-O-methyl-2,4-dideoxy-L-threo-pentopyranose; dTDP-3-methyl-4-oxo-alpha-D-ribopyranose; dTDP-madurosamine

Modules complete in this genome:
- dTDP-L-Rha biosynthesis, Glc-1P => dTDP-L-Rha (M00793)

Related pathways:
- Novobiocin biosynthesis; Amino sugar and nucleotide sugar metabolism; Streptomycin biosynthesis
